Peptidoglycan recycling in Psychrobacter immobilis

Class: Cell wall biogenesis. Proteins placed by automatic annotation (unreviewed entries).

Member: anhydro-N-acetylmuramic acid kinase (EC 2.7.1.170). Genes: anmK (C8D84_1149, A0A2V1ZR53)
  1,6-anhydro-N-acetyl-beta-muramate + ATP + H2O = N-acetyl-D-muramate 6-phosphate + ADP + H(+) [RHEA:24952]
Member: UDP-N-acetylmuramate L-alanyl-gamma-D-glutamyl-meso-2,6-diaminoheptanedioate ligase (EC 6.3.2.45). Genes: mpl (C8D84_10441, A0A2V2A6D9)
  UDP-N-acetyl-alpha-D-muramate + L-alanyl-gamma-D-glutamyl-meso-2,6-diaminopimelate + ATP = UDP-N-acetyl-alpha-D-muramoyl-L-alanyl-gamma-D-glutamyl-meso-2,6-diaminopimelate + ADP + phosphate + H(+) [RHEA:29563]
Other members. Genes: nagZ (C8D84_11653, A0A2V1ZR00)
